Threonine biosynthesis in Thermosulfuriphilus ammonigenes ST65

Genome GCF_011207455.1 (Thermodesulfobacteriota); 1 of 3 orthologous groups present.

- ThrC, Threonine synthase (COG0498; EC 4.2.3.1): G4V39_RS05215 (WP_166031925.1, 464 aa)
Not found in this genome: ThrB (COG0083), SrkA (COG2334)
